Membrane Metabolism in Paenibacillus catalpae CGMCC 1 10784
Subsystem of EMBL GEMs Paenibacillus catalpae CGMCC 1 10784, a genome-scale metabolic model of Paenibacillus catalpae CGMCC 1 10784. It holds 9 reactions and 1 gene.
The model file names no subsystems; reactions are grouped by the subsystem or pathway that their identifiers have in BiGG, VMH, KEGG or MetaCyc, so a group may be only a fragment of its pathway.

1. FASm220
   3 H+ + (S)-Methylmalonyl-CoA + 2 Nicotinamide adenine dinucleotide phosphate - reduced + Arachidic acid -> CO2 + Coenzyme A + H2O + 2 Nicotinamide adenine dinucleotide phosphate + Methyl behenic acid  (cytosol)
   Genes: WP_091183084.1

2. FASm240
   3 H+ + (S)-Methylmalonyl-CoA + 2 Nicotinamide adenine dinucleotide phosphate - reduced + Methyl behenic acid -> CO2 + Coenzyme A + H2O + 2 Nicotinamide adenine dinucleotide phosphate + Dimethyl lignoceric acid  (cytosol)
   Genes: WP_091183084.1

3. FASm260
   3 H+ + (S)-Methylmalonyl-CoA + 2 Nicotinamide adenine dinucleotide phosphate - reduced + Dimethyl lignoceric acid -> CO2 + Coenzyme A + H2O + 2 Nicotinamide adenine dinucleotide phosphate + Tri-methyl hexacosanoate  (cytosol)
   Genes: WP_091183084.1

4. FASm280
   3 H+ + (S)-Methylmalonyl-CoA + 2 Nicotinamide adenine dinucleotide phosphate - reduced + Tri-methyl hexacosanoate -> CO2 + Coenzyme A + H2O + 2 Nicotinamide adenine dinucleotide phosphate + Tetra-methyl octacosanoate  (cytosol)
   Genes: WP_091183084.1

5. PDIMAS
   2 H+ + 2 Tetra-methyl octacosanoate + Phthiocerol A -> 2 H2O + Phthiocerol dimycocerosate A (Mtb)  (cytosol)

6. PREPTHS
   14 H+ + 2 Malonyl-CoA + 2 (S)-Methylmalonyl-CoA + 10 Nicotinamide adenine dinucleotide phosphate - reduced + Eicosanoyl-ACP (n-C20:0) -> 2 CO2 + 4 Coenzyme A + 5 H2O + 10 Nicotinamide adenine dinucleotide phosphate + Phthiocerol precursor bound ACP  (cytosol)

7. PREPHACPH
   H2O + Phthiocerol precursor bound ACP -> Acyl carrier protein + H+ + Phthiocerol precursor  (cytosol)

8. PHTHDLS
   H+ + Phthiocerol precursor -> CO2 + Phthiodolone  (cytosol)

9. PHTHS
   S-Adenosyl-L-methionine + Nicotinamide adenine dinucleotide phosphate - reduced + Phthiodolone -> S-Adenosyl-L-homocysteine + Nicotinamide adenine dinucleotide phosphate + Phthiocerol A  (cytosol)